Isopentenyl diphosphate biosynthesis via DXP pathway in Deinococcus terrestris

Class: Isoprenoid biosynthesis. Proteins placed by automatic annotation (unreviewed entries).

Sub-pathway: isopentenyl diphosphate from 1-deoxy-D-xylulose 5-phosphate
Step 1 of 6: 1-deoxy-D-xylulose-5-phosphate reductoisomerase (EC 1.1.1.267). Genes: dxr (F8S09_02690, A0A7X1NTP9)
  2-C-methyl-D-erythritol 4-phosphate + NADP(+) = 1-deoxy-D-xylulose 5-phosphate + NADPH + H(+) [RHEA:13717]
Step 2 of 6: 2-C-methyl-D-erythritol 4-phosphate cytidylyltransferase (EC 2.7.7.60). Genes: ispD (F8S09_12285, A0A7X1NX52)
  2-C-methyl-D-erythritol 4-phosphate + CTP + H(+) = 4-CDP-2-C-methyl-D-erythritol + diphosphate [RHEA:13429]
Step 3 of 6: 4-(cytidine 5'-diphospho)-2-C-methyl-D-erythritol kinase (EC 2.7.1.148). Genes: ispE (F8S09_12280, A0A7X1NY23)
  4-CDP-2-C-methyl-D-erythritol + ATP = 4-CDP-2-C-methyl-D-erythritol 2-phosphate + ADP + H(+) [RHEA:18437]
Step 4 of 6: 2-C-methyl-D-erythritol 2,4-cyclodiphosphate synthase (EC 4.6.1.12). Genes: ispF (F8S09_10755, A0A7X1TRU4)
  4-CDP-2-C-methyl-D-erythritol 2-phosphate = 2-C-methyl-D-erythritol 2,4-cyclic diphosphate + CMP [RHEA:23864]
Step 5 of 6: (E)-4-hydroxy-3-methylbut-2-enyl-diphosphate synthase (flavodoxin) (EC 1.17.7.3). Genes: ispG (F8S09_03780, A0A7X1TQH9)
  (2E)-4-hydroxy-3-methylbut-2-enyl diphosphate + oxidized [flavodoxin] + H2O + 2 H(+) = 2-C-methyl-D-erythritol 2,4-cyclic diphosphate + reduced [flavodoxin] [RHEA:43604]
Step 6 of 6: 4-hydroxy-3-methylbut-2-enyl diphosphate reductase (EC 1.17.7.4). Genes: ispH (F8S09_02670, A0A7X1NU83)
  dimethylallyl diphosphate + 2 oxidized [2Fe-2S]-[ferredoxin] + H2O = (2E)-4-hydroxy-3-methylbut-2-enyl diphosphate + 2 reduced [2Fe-2S]-[ferredoxin] + 2 H(+) [RHEA:24825]
  isopentenyl diphosphate + 2 oxidized [2Fe-2S]-[ferredoxin] + H2O = (2E)-4-hydroxy-3-methylbut-2-enyl diphosphate + 2 reduced [2Fe-2S]-[ferredoxin] + 2 H(+) [RHEA:24488]
